One subsystem of EMBL GEMs Sphaerotilus natans subsp natans DSM 6575, a genome-scale metabolic model of Sphaerotilus natans subsp natans DSM 6575: 4 reactions and 3 genes.
The model file names no subsystems; reactions are grouped by the subsystem or pathway that their identifiers have in BiGG, VMH, KEGG or MetaCyc, so a group may be only a fragment of its pathway.

1. Nicotinate-mononucleotide adenylyltransferase, EC 6.3.5.1
   ATP + Deamino-NAD+ + L-Glutamine + H2O => AMP + L-Glutamate + H+ + NAD+ + Diphosphate  (cytosol)
   Genes: WP_037481618.1 or WP_037484559.1

2. Nicotinamide ribonucleotide phosphohydrolase, EC 3.1.3.5
   H2O + NMN => Phosphate + N Ribosylnicotinamide C11H15N2O5  (cytosol)
   Genes: WP_051631646.1

3. Nicotinate D-ribonucleotide synthase (ATP), EC 2.7.1.173
   ATP + Nicotinate D-ribonucleoside => ADP + H+ + Nicotinate D-ribonucleotide  (cytosol)
   Genes: WP_051631646.1

4. 5'-nucleotidase, EC 3.1.3.5
   H2O + Nicotinate D-ribonucleotide => Phosphate + Nicotinate D-ribonucleoside  (cytosol)

Genes: WP_037481618.1, WP_037484559.1, WP_051631646.1

Subsystem: NAD Metabolism